Organism: Oryza alta
Source: MapMan bin assignment (PLAZA 5.0)

Genes assigned to this bin (2):
- GWHGAZTO019292
- GWHGAZTO070907

MapMan bin: DNA damage response > mismatch repair (MMR) > MLH1-PMS1 heterodimer > component PMS1
Identifier: 14.7.2.2
Parent bin: DNA damage response > mismatch repair (MMR) > MLH1-PMS1 heterodimer
